Mannose type O-glycan biosynthesis - Uloborus diversus
KEGG pathway udv00515
Organism: Uloborus diversus (Eukaryotes > Animals > other Arthropods > Chelicerates)
Genes are placed on KEGG's reference pathway by orthology. The organism may not use every step.
Only part of this genome's gene assignments is listed here.
Class: Metabolism > Glycan biosynthesis and metabolism

Biosynthesis of mammalian O-mannosyl glycans is initiated by the transfer of mannose from mannose-P-Dol to serine or threonine residue, followed by extensions with N-acetylglucosamine (GlcNAc) and galactose (Gal) to generate core M1, M2 and M3 glycans. Core M1 and M2 glycans can then be further attached by fucose residues, sialic acid terminals and sulfatded glucuroinc acid terminals. Core M3 glycan is involved in the synthesis of alpha-dystroglycan, a heavily glycosylated protein found in muscle and brain tissues. Core M3 glycan contains a tandem repeat of ribitol 5-phosphate (Rbo5P) and -alpha3-GlcA-beta3-Xyl- repeating structures. Defects of genes encoding core glycans and modified core M3 glycans are associated with various congenital diseases, such as muscular dystrophies caused by reduced O-mannosylation of alpha-dystroglycan in skeletal muscles.

## O-glycan biosynthesis, mannose type (core M3) (module M00872, partly present)
Step 1: Dolichyl phosphate D-mannose + [Protein]-L-serine => (Man)1 (Ser/Thr)1. Dolichyl phosphate D-mannose + [Protein]-L-serine <=> Dolichyl phosphate + G13027 (R07620, EC 2.4.1.109). Catalysed by dolichyl-phosphate-mannose-protein mannosyltransferase: rt (129223093), twisted (129223885).
Step 2: (Man)1 (Ser/Thr)1 => (GlcNAc)1 (Man)1 (Ser/Thr)1. UDP-N-acetyl-D-glucosamine + G13027 <=> UDP + G13087 (R11407, EC 2.4.1.312). Catalysed by protein O-mannose beta-1,4-N-acetylglucosaminyltransferase: 129222858.
Step 3: (GlcNAc)1 (Man)1 (Ser/Thr)1 => O-mannose core M3. G13087 + UDP-N-acetyl-D-galactosamine <=> O-mannose core M3 + UDP (R12292, EC 2.4.1.313). Catalysed by beta-1,3-N-acetylgalactosaminyltransferase 2: 129223830, 129224822.
Step 4: O-mannose core M3 => Phospho-core M3. O-mannose core M3 + ATP <=> Phospho-core M3 + ADP (R12293, EC 2.7.1.183). Catalysed by glycoprotein-mannosyl O6-kinase: 129217270.
Step 5: New starting compound: CTP + D-Ribitol 5-phosphate => CDP-ribitol. CTP + D-Ribitol 5-phosphate <=> Diphosphate + CDP-ribitol (R02921, EC 2.7.7.40). Catalysed by D-ribitol-5-phosphate cytidylyltransferase: 129220376.
Step 6: CDP-ribitol + Phospho-core M3 => (GalNAc)1 (GlcNAc)1 (Man)1 (Rib-ol)1 (P)2 (Ser/Thr)1. Reaction R12294.
Step 7: (GalNAc)1 (GlcNAc)1 (Man)1 (Rib-ol)1 (P)2 (Ser/Thr)1 => (GalNAc)1 (GlcNAc)1 (Man)1 (Rib-ol)2 (P)3 (Ser/Thr)1. G13093 + CDP-ribitol <=> G13094 + CMP (R12295, EC 2.7.8.-). Catalysed by fukutin-related protein: 129233684.
Step 8: (GalNAc)1 (GlcNAc)1 (Man)1 (Rib-ol)2 (P)3 (Ser/Thr)1 => (GalNAc)1 (GlcNAc)1 (Man)1 (Rib-ol)2 (Xyl)1 (P)3 (Ser/Thr)1. UDP-D-xylose + G13094 <=> UDP + G13095 (R12244, EC 2.4.2.61). Catalysed by alpha-dystroglycan beta1,4-xylosyltransferase: 129228128, 129231499.
Step 9: (GalNAc)1 (GlcNAc)1 (Man)1 (Rib-ol)2 (Xyl)1 (P)3 (Ser/Thr)1 => (GalNAc)1 (GlcA)1 (GlcNAc)1 (Man)1 (Rib-ol)2 (Xyl)1 (P)3 (Ser/Thr)1. G13095 + UDP-D-glucuronate <=> G13096 + UDP (R12296, EC 2.4.1.-). Catalysed by beta-1,4-glucuronyltransferase 1: 129217401.
Step 10: (GalNAc)1 (GlcA)1 (GlcNAc)1 (Man)1 (Rib-ol)2 (Xyl)1 (P)3 (Ser/Thr)1 => (GalNAc)1 (GlcA)1 (GlcNAc)1 (Man)1 (Rib-ol)2 (Xyl)2 (P)3 (Ser/Thr)1. Reaction R12297.
Step 11: (GalNAc)1 (GlcA)1 (GlcNAc)1 (Man)1 (Rib-ol)2 (Xyl)2 (P)3 (Ser/Thr)1 => (GalNAc)1 (GlcA)2 (GlcNAc)1 (Man)1 (Rib-ol)2 (Xyl)2 (P)3 (Ser/Thr)1. Reaction R12298.

## Further reactions
* (Man)1 (Ser/Thr)1 => (GlcNAc)1 (Man)1 (Ser/Thr)1. UDP-N-acetyl-D-glucosamine + G13027 <=> UDP + G13026 (R07619, EC 2.4.1.-). Catalysed by beta-1,2-N-acetylglucosaminyltransferase: 129234177.

## Other genes on the map
* 129217749: beta-1,4-N-acetylgalactosaminyltransferase bre-4-like isoform X1 [K07966; EC 2.4.1.22, 2.4.1.90, 2.4.1.38, 2.4.1.-]
* 129224965: beta-1,4-N-acetylgalactosaminyltransferase bre-4-like [K07968; EC 2.4.1.90, 2.4.1.38, 2.4.1.-]
* 129231625: beta-1,4-N-acetylgalactosaminyltransferase bre-4-like [K07968; EC 2.4.1.90, 2.4.1.38, 2.4.1.-]
